Dopamine biosynthesis in Amazona guildingii

Class: Catecholamine biosynthesis. Proteins placed by automatic annotation (unreviewed entries).

Other members. Genes: Th (AMAGUI_R02401, A0A7L0MF75)
